Hexose metabolism in Siphonobacter aquaeclarae

Class: Carbohydrate metabolism. Proteins placed by automatic annotation (unreviewed entries).

Member: aldose 1-epimerase (EC 5.1.3.3). Genes: SAMN04488090_2136 (A0A1G9PDK3), SAMN04488090_4527 (A0A1G9X208)
  alpha-D-glucose = beta-D-glucose [RHEA:10264]
